MapMan bin: Cell wall organisation > cell wall proteins > expansin activities > alpha-class expansin
Species: Schrenkiella parvula
Database: MapMan bin assignment (PLAZA 5.0)
Identifier: 21.4.2.1
Parent bin: Cell wall organisation > cell wall proteins > expansin activities

Genes assigned to this bin (25):
- Sp1g01400
- Sp1g11150
- Sp1g17960
- Sp1g22030
- Sp2g01610
- Sp2g14080
- Sp2g17660
- Sp2g17960
- Sp3g02260
- Sp3g13620
- Sp4g11760
- Sp4g20000
- Sp4g21950
- Sp4g22940
- Sp5g06980
- Sp5g24650
- Sp6g01530
- Sp6g18160
- Sp6g28550
- Sp6g37530
- Sp6g40190
- Sp7g02680
- Sp7g02700
- Sp7g02730
- Sp7g37540
